N(7)-methylguanine-tRNA biosynthesis in Companilactobacillus halodurans

Class: tRNA modification. Proteins placed by automatic annotation (unreviewed entries).

Member: tRNA (guanine(46)-N(7))-methyltransferase (EC 2.1.1.33). Genes: trmB (FHL05_04195, A0A5P0ZW94)
  guanosine(46) in tRNA + S-adenosyl-L-methionine = N(7)-methylguanosine(46) in tRNA + S-adenosyl-L-homocysteine [RHEA:42708]
